Solyc01g108080.2 targets
Solanum lycopersicum, PlantRegMap

Method: promoter motif matches that lie in conserved elements or pass the FunTFBS conservation filter

Targets with a motif in a conserved element (59):
Solyc03g114160.1, Solyc05g005670.1, bmy3, Solyc04g055020.1, Solyc07g052610.2, Solyc05g053160.2, Solyc03g034220.2, GPAT, Solyc09g064820.1, Solyc06g074510.2, Solyc08g075320.2, Solyc01g105980.2, Solyc05g050200.2, FBA6, Solyc09g009870.2, Solyc05g009240.2, Solyc01g095460.2, LNK1, GBSS1, Solyc09g075830.2, Solyc06g048840.2, Solyc01g108100.2, Solyc08g076730.2, Solyc02g090710.2, TCP20,
Solyc01g107980.2, Solyc08g044470.1, Solyc02g077840.1, Solyc03g119820.1, RBR1, Solyc07g065670.1, Solyc02g089330.2, Solyc02g084680.2, Solyc01g097960.2, Solyc01g088240.2, Solyc09g010800.2, Solyc10g077130.1, Solyc05g053530.1, Solyc12g008780.1, Solyc01g109920.2, Solyc05g018210.2, Solyc03g119100.1, Solyc03g098320.2, Solyc04g080960.2, Solyc09g091120.2, Solyc10g076510.1, GID1ac, Solyc02g072120.2, ABCF2, Solyc04g011610.1,
Solyc01g095200.2, Solyc07g006630.2, Solyc08g061910.2, Solyc01g079350.2, Solyc02g036370.2, Solyc01g081640.2, Solyc07g005620.2, PP2C-1, Solyc02g079850.2
